Folate Metabolism in Methylobrevis pamukkalensis PK2
Subsystem of EMBL GEMs Methylobrevis pamukkalensis PK2, a genome-scale metabolic model of Methylobrevis pamukkalensis PK2. It holds 10 reactions and 8 genes.
The model file names no subsystems; reactions are grouped by the subsystem or pathway that their identifiers have in BiGG, VMH, KEGG or MetaCyc, so a group may be only a fragment of its pathway.

- Nicotinamide adenine dinucleotide phosphate - reduced + Folate => 7,8-Dihydrofolate + Nicotinamide adenine dinucleotide phosphate in the cytosol. Folate reductase (EC 1.5.1.3), encoded by WP_083255632.1.
- Glycolaldehyde + H2O + Nicotinamide adenine dinucleotide => Glycolate + 2 H+ + Nicotinamide adenine dinucleotide - reduced in the cytosol. Glycolaldehyde dehydrogenase (EC 1.2.1.21), no gene assigned.
- ATP + 2 Amino 4 hydroxy 6 hydroxymethyl 7 8 dihydropteridine => AMP + H+ + 2 Amino 4 hydroxy 6 hydroxymethyl 7 8 dihydropteridine diphosphate in the cytosol. 2-amino-4-hydroxy-6-hydroxymethyldihydropteridine diphosphokinase, no gene assigned.
- 4-Aminobenzoate + 2 Amino 4 hydroxy 6 hydroxymethyl 7 8 dihydropteridine diphosphate => Dihydropteroate + Diphosphate in the cytosol. Dihydropteroate synthase (EC 2.5.1.15), encoded by WP_069306260.1.
- 5,10-Methylenetetrahydrofolate + Nicotinamide adenine dinucleotide phosphate <=> 5,10-Methenyltetrahydrofolate + Nicotinamide adenine dinucleotide phosphate - reduced in the cytosol. Methylenetetrahydrofolate dehydrogenase (NADP) (EC 1.5.1.5), encoded by WP_069307333.1.
- H2O + 5,10-Methenyltetrahydrofolate <=> 10-Formyltetrahydrofolate + H+ in the cytosol. Methenyltetrahydrofolate cyclohydrolase (EC 3.5.4.9), encoded by WP_069307333.1.
- 10-Formyltetrahydrofolate + H2O => Formate + H+ + 5,6,7,8-Tetrahydrofolate in the cytosol. Formyltetrahydrofolate deformylase (EC 3.5.1.10), encoded by WP_069306034.1.
- H2O + 5,10-Methenyltetrahydrofolate => 5-Formyltetrahydrofolate + H+ in the cytosol. Tetrahydrofolate aminomethyltransferase (EC 2.1.2.10), encoded by WP_069308122.1.
- 5-Formyltetrahydrofolate + H+ => H2O + 5,10-Methenyltetrahydrofolate in the cytosol. Aminomethyltransferase (EC 2.1.2.10), encoded by WP_069306033.1 or WP_069307202.1.
- 5,10-Methylenetetrahydrofolate + Nicotinamide adenine dinucleotide => 5,10-Methenyltetrahydrofolate + Nicotinamide adenine dinucleotide - reduced in the cytosol. Methylenetetrahydrofolate dehydrogenase  NAD (EC 1.5.1.15), encoded by WP_069305380.1.